# Protein homeostasis > protein quality control > smallHsp holdase chaperone activities > class-C-IV protein

Organism: Manihot esculenta
Source: MapMan bin assignment (MapMan store resource 540)

Genes assigned to this bin (1):
- LOC110630943 (18.1 kDa class I heat shock protein)

Identifier: 19.1.8.4
Parent bin: Protein homeostasis > protein quality control > smallHsp holdase chaperone activities
